EMBL GEMs Actinomyces vulturis VUL7: Transport
Organism: Actinomyces vulturis VUL7
59 reactions and 44 genes.
The model file names no subsystems; reactions are grouped by the subsystem or pathway that their identifiers have in BiGG, VMH, KEGG or MetaCyc, so a group may be only a fragment of its pathway.

1. 2 Phosphoglycolate transport inout via proton symport
   H+ [extracellular space] + 2-Phosphoglycolate [extracellular space] <-> 2-Phosphoglycolate [cytosol] + H+ [cytosol]

2. N-Acetyl-D-glucosamine transport via PEP:Pyr PTS
   Phosphoenolpyruvate [cytosol] + N-Acetyl-D-glucosamine [extracellular space] -> N-Acetyl-D-glucosamine 6-phosphate [cytosol] + Pyruvate [cytosol]
   Genes: WP_067781481.1 or (WP_067778823.1 and WP_067781492.1 and WP_083090386.1) or (WP_067778823.1 and WP_067781484.1 and WP_067781492.1 and WP_083090386.1)

3. Acetoin efflux  via ABC system
   ATP [cytosol] + H2O [cytosol] + R Acetoin [cytosol] -> ADP [cytosol] + H+ [cytosol] + Phosphate [cytosol] + R Acetoin [extracellular space]

4. Agmatine/putrescine antiporter (periplasm)
   Putrescine [cytosol] + Agmatine [periplasm] <-> Agmatine [cytosol] + Putrescine [periplasm]

5. Calcium efflux  via ABC system, EC 3.6.3, 3.6.3.8
   ATP [cytosol] + Calcium [cytosol] + H2O [cytosol] -> ADP [cytosol] + H+ [cytosol] + Phosphate [cytosol] + Calcium [extracellular space]
   Genes: WP_083090291.1

6. Choline transport via ABC system
   ATP [cytosol] + H2O [cytosol] + Choline [extracellular space] -> ADP [cytosol] + Choline [cytosol] + H+ [cytosol] + Phosphate [cytosol]
   Genes: WP_067779407.1 and WP_067779410.1 and WP_067780291.1 and WP_089024702.1

7. Cobalt (Co+2) transport via diffusion (extracellular to cytoplasm)
   Co2+ [cytosol] <-> Co2+ [extracellular space]

8. L-carnitine transport via ABC system
   ATP [cytosol] + H2O [cytosol] + L-Carnitine [extracellular space] -> ADP [cytosol] + L-Carnitine [cytosol] + H+ [cytosol] + Phosphate [cytosol]
   Genes: WP_067779407.1 and WP_067779410.1 and WP_067780291.1 and WP_089024702.1

9. D-alanine transport via proton symport
   D-Alanine [extracellular space] + H+ [extracellular space] <-> D-Alanine [cytosol] + H+ [cytosol]
   Genes: WP_067782519.1

10. Dihydroxyacetone transport via facilitated diffusion
   Dihydroxyacetone [extracellular space] <-> Dihydroxyacetone [cytosol]

11. Iron (II) transport via ABC system
   ATP [cytosol] + H2O [cytosol] + Fe2+ [extracellular space] -> ADP [cytosol] + Fe2+ [cytosol] + H+ [cytosol] + Phosphate [cytosol]
   Genes: WP_067782760.1 or WP_083090207.1 or (WP_067782713.1 and WP_083090437.1)

12. Iron (III) transport via ABC system, EC 3.6.3.30
   ATP [cytosol] + H2O [cytosol] + Fe3+ [extracellular space] -> ADP [cytosol] + Fe3+ [cytosol] + H+ [cytosol] + Phosphate [cytosol]
   Genes: WP_067782713.1 and WP_083090437.1

13. Ferric iron uptake, plasma membrane
   Fe3+ [extracellular space] -> Fe3+ [cytosol]
   Genes: WP_067779201.1 and WP_089024698.1 and WP_089024699.1

14. Folate transport via proton simport
   H+ [extracellular space] + Folate [extracellular space] <-> H+ [cytosol] + Folate [cytosol]

15. D-fructose transport via PEP:Pyr PTS
   Phosphoenolpyruvate [cytosol] + D-Fructose [extracellular space] -> D-Fructose 1-phosphate [cytosol] + Pyruvate [cytosol]

16. Galactitol transport via PEP:Pyr PTS
   Phosphoenolpyruvate [cytosol] + Galactitol [extracellular space] -> Galactitol 1-phosphate [cytosol] + Pyruvate [cytosol]

17. D-glucose transport via ABC system, EC 3.6.3.17
   ATP [cytosol] + H2O [cytosol] + D-Glucose [extracellular space] -> ADP [cytosol] + D-Glucose [cytosol] + H+ [cytosol] + Phosphate [cytosol]
   Genes: WP_067780050.1 and WP_067783214.1 and WP_067783217.1

18. D-gluconate transport via proton symport, reversible
   D-Gluconate [extracellular space] + H+ [extracellular space] <-> D-Gluconate [cytosol] + H+ [cytosol]

19. D-glucose transport via PEP:Pyr PTS
   Phosphoenolpyruvate [cytosol] + D-Glucose [extracellular space] -> D-Glucose 6-phosphate [cytosol] + Pyruvate [cytosol]
   Genes: WP_067778823.1 and WP_067781484.1 and WP_067781492.1 and WP_083090386.1

20. D-glucuronate transport via proton symport, reversible
   D-Glucuronate [extracellular space] + H+ [extracellular space] <-> D-Glucuronate [cytosol] + H+ [cytosol]

21. L-glutamine transport via ABC system, EC 3.6.3.21
   ATP [cytosol] + H2O [cytosol] + L-Glutamine [extracellular space] -> ADP [cytosol] + L-Glutamine [cytosol] + H+ [cytosol] + Phosphate [cytosol]

22. L glutamate transport via proton symport  reversible
   L-Glutamate [extracellular space] + H+ [extracellular space] <-> L-Glutamate [cytosol] + H+ [cytosol]
   Genes: WP_067778585.1

23. Glycine betaine transport via ABC system
   ATP [cytosol] + H2O [cytosol] + Glycine betaine [extracellular space] -> ADP [cytosol] + Glycine betaine [cytosol] + H+ [cytosol] + Phosphate [cytosol]
   Genes: WP_067779407.1 and WP_067779410.1 and WP_067780291.1 and WP_089024702.1

24. Glycine betaine transport via proton symport, reversible
   Glycine betaine [extracellular space] + H+ [extracellular space] <-> Glycine betaine [cytosol] + H+ [cytosol]

25. Sn-Glycerol 3-phosphate transport via ABC system, EC 3.6.3.20
   ATP [cytosol] + H2O [cytosol] + Glycerol 3-phosphate [extracellular space] -> ADP [cytosol] + Glycerol 3-phosphate [cytosol] + H+ [cytosol] + Phosphate [cytosol]
   Genes: WP_067779812.1 and WP_067782591.1 and WP_067782775.1

26. L-histidine transport via ABC system, EC 3.6.3.21
   ATP [cytosol] + H2O [cytosol] + L-Histidine [extracellular space] -> ADP [cytosol] + H+ [cytosol] + L-Histidine [cytosol] + Phosphate [cytosol]

27. Indoleacetaldehyde transport  extracellular
   Indole 3 acetaldehyde [cytosol] <-> Indole 3 acetaldehyde [extracellular space]

28. Inositol transport in via proton symport
   H+ [extracellular space] + Myo-Inositol [extracellular space] <-> H+ [cytosol] + Myo-Inositol [cytosol]
   Genes: WP_067783013.1

29. Lactose transport via ABC system (import)
   ATP [cytosol] + H2O [cytosol] + Lactose [extracellular space] -> ADP [cytosol] + H+ [cytosol] + Lactose [cytosol] + Phosphate [cytosol]
   Genes: WP_067779817.1 and WP_067782772.1 and WP_089024757.1

30. Malate HNa lactate antiporter
   L-Lactate [cytosol] + Sodium [cytosol] + 2 H+ [extracellular space] + L-Malate [extracellular space] -> 2 H+ [cytosol] + L-Malate [cytosol] + L-Lactate [extracellular space] + Sodium [extracellular space]
   Genes: WP_067782212.1

31. Maltose transport via ABC system, EC 3.6.3.19
   ATP [cytosol] + H2O [cytosol] + Maltose [extracellular space] -> ADP [cytosol] + H+ [cytosol] + Maltose [cytosol] + Phosphate [cytosol]
   Genes: WP_067780050.1 and WP_067783214.1 and WP_067783217.1

32. MALTHPabc
   ATP [cytosol] + H2O [cytosol] + Maltoheptaose [extracellular space] -> ADP [cytosol] + H+ [cytosol] + Maltoheptaose [cytosol] + Phosphate [cytosol]
   Genes: WP_067780050.1 and WP_067783214.1 and WP_067783217.1

33. MAN1P transport inout via proton symport
   H+ [extracellular space] + D-Mannose 1-phosphate [extracellular space] <-> H+ [cytosol] + D-Mannose 1-phosphate [cytosol]

34. MAN6P transport inout via proton symport
   H+ [extracellular space] + D-Mannose 6-phosphate [extracellular space] <-> H+ [cytosol] + D-Mannose 6-phosphate [cytosol]

35. L-methionine transport via ABC system
   ATP [cytosol] + H2O [cytosol] + L-Methionine [extracellular space] -> ADP [cytosol] + H+ [cytosol] + L-Methionine [cytosol] + Phosphate [cytosol]
   Genes: WP_067779920.1 and WP_083090263.1 and WP_089024705.1

36. Magnesium transport in/out via permease (no H+)
   Magnesium [extracellular space] -> Magnesium [cytosol]
   Genes: WP_067781624.1

37. Manganese transport via ABC system, EC 3.6.3.35
   ATP [cytosol] + H2O [cytosol] + Mn2+ [extracellular space] -> ADP [cytosol] + H+ [cytosol] + Mn2+ [cytosol] + Phosphate [cytosol]
   Genes: WP_067780603.1 and WP_067781497.1

38. Manganese transport in via proton symport
   H+ [extracellular space] + Mn2+ [extracellular space] -> H+ [cytosol] + Mn2+ [cytosol]
   Genes: WP_083090334.1

39. Sodium proton antiporter (H:NA is 2)
   Sodium [cytosol] + 2 H+ [extracellular space] -> 2 H+ [cytosol] + Sodium [extracellular space]
   Genes: WP_067783313.1

40. Nitrite transport in via proton symport, reversible
   H+ [extracellular space] + Nitrite [extracellular space] <-> H+ [cytosol] + Nitrite [cytosol]
   Genes: WP_067780337.1

41. Nitrate transport in via proton symport
   H+ [extracellular space] + Nitrate [extracellular space] -> H+ [cytosol] + Nitrate [cytosol]

42. O-antigen unit (O5) translocase
   H+ [periplasm] + Undecaprenyl diphosphate galactose-rhamnose-mannose-abequose-acetyl [cytosol] -> H+ [cytosol] + Undecaprenyl diphosphate galactose-rhamnose-mannose-abequose-acetyl [periplasm]

43. O-antigen unit (O5) translocase
   Undecaprenyl diphosphate galactose-rhamnose-mannose-abequose-acetyl [periplasm] -> Undecaprenyl diphosphate galactose-rhamnose-mannose-abequose-acetyl [extracellular space]

44. Octadecenoate transport via proton symport
   H+ [periplasm] + Octadecenoate (n-C18:1) [periplasm] -> H+ [cytosol] + Octadecenoate (n-C18:1) [cytosol]

45. Phosphate transport via ABC system, EC 3.6.3.27
   ATP [cytosol] + H2O [cytosol] + Phosphate [extracellular space] -> ADP [cytosol] + H+ [cytosol] + 2 Phosphate [cytosol]
   Genes: WP_067782033.1

46. Phosphate transport in/out via three Na+ symporter
   3 Sodium [extracellular space] + Phosphate [extracellular space] -> 3 Sodium [cytosol] + Phosphate [cytosol]

47. L-proline transport via ABC system
   ATP [cytosol] + H2O [cytosol] + L-Proline [extracellular space] -> ADP [cytosol] + H+ [cytosol] + Phosphate [cytosol] + L-Proline [cytosol]
   Genes: WP_067779407.1 and WP_067779410.1 and WP_067780291.1 and WP_089024702.1

48. Raffinose transport in via proton symport
   H+ [extracellular space] + Raffinose [extracellular space] -> H+ [cytosol] + Raffinose [cytosol]

49. D-ribose transport via ABC system, EC 3.6.3.17
   ATP [cytosol] + H2O [cytosol] + D-Ribose [extracellular space] -> ADP [cytosol] + H+ [cytosol] + Phosphate [cytosol] + D-Ribose [cytosol]
   Genes: WP_067780050.1 and WP_067783214.1 and WP_067783217.1

50. Riboflavin transport in via proton symport
   H+ [extracellular space] + Riboflavin [extracellular space] -> H+ [cytosol] + Riboflavin [cytosol]

51. SKMt2
   H+ [extracellular space] + Shikimate [extracellular space] <-> H+ [cytosol] + Shikimate [cytosol]
   Genes: WP_067779441.1

52. Thiamine transport via ABC system
   ATP [cytosol] + H2O [cytosol] + Thiamin [extracellular space] -> ADP [cytosol] + H+ [cytosol] + Phosphate [cytosol] + Thiamin [cytosol]

53. Thymine transport inout via proton symport
   H+ [extracellular space] + Thymine [extracellular space] <-> H+ [cytosol] + Thymine [cytosol]

54. Trehalose  transport via ABC system
   ATP [cytosol] + H2O [cytosol] + Trehalose [extracellular space] -> ADP [cytosol] + H+ [cytosol] + Phosphate [cytosol] + Trehalose [cytosol]
   Genes: WP_067780050.1 and WP_067783214.1 and WP_067783217.1

55. Uracil transport in via proton symport
   H+ [extracellular space] + Uracil [extracellular space] -> H+ [cytosol] + Uracil [cytosol]
   Genes: WP_067779940.1

56. Copper transport via ABC system, EC 3.6.3.4
   ATP [cytosol] + H2O [cytosol] + Cu2+ [extracellular space] -> ADP [cytosol] + Cu2+ [cytosol] + H+ [cytosol] + Phosphate [cytosol]

57. Copper export via ATPase, EC 3.6.3.4
   ATP [cytosol] + Cu2+ [cytosol] + H2O [cytosol] -> ADP [cytosol] + H+ [cytosol] + Phosphate [cytosol] + Cu2+ [extracellular space]
   Genes: WP_083090262.1

58. Zinc transport out via antiport
   Zinc [cytosol] + H+ [extracellular space] + Potassium [extracellular space] -> H+ [cytosol] + Potassium [cytosol] + Zinc [extracellular space]
   Genes: WP_067781676.1

59. Zinc transport via ABC system, EC 3.6.3.5
   ATP [cytosol] + H2O [cytosol] + Zinc [extracellular space] -> ADP [cytosol] + H+ [cytosol] + Phosphate [cytosol] + Zinc [cytosol]
   Genes: WP_067780603.1 and WP_067781497.1

Genes: WP_067781481.1, WP_067778823.1, WP_067781492.1, WP_083090386.1, WP_067781484.1, WP_083090291.1, WP_067779407.1, WP_067779410.1, WP_067780291.1, WP_089024702.1, WP_083090262.1, WP_067782519.1, WP_067782760.1, WP_083090207.1, WP_067782713.1, WP_083090437.1, WP_067779201.1, WP_089024698.1, WP_089024699.1, WP_067780050.1, WP_067783214.1, WP_067783217.1, WP_067778585.1, WP_067779812.1, WP_067782591.1, WP_067782775.1, WP_067783013.1, WP_067779817.1, WP_067782772.1, WP_089024757.1, WP_067782212.1, WP_067779920.1, WP_083090263.1, WP_089024705.1, WP_067781624.1, WP_067780603.1, WP_067781497.1, WP_083090334.1, WP_067783313.1, WP_067780337.1, WP_067782033.1, WP_067779441.1, WP_067779940.1, WP_067781676.1